Starch and sucrose metabolism in Tyzzerella nexilis (metagenomic species pangenome msp_0246)
Subsystem of Gut microbiome atlas model msp_0246, a genome-scale metabolic model of Tyzzerella nexilis (metagenomic species pangenome msp_0246). It holds 22 reactions.
The model file names no subsystems; reactions are grouped by the subsystem or pathway that their identifiers have in BiGG, VMH, KEGG or MetaCyc, so a group may be only a fragment of its pathway.

1. beta-D-Glucoside glucohydrolase (rxn00020), EC 3.2.1.21
   H2O + CELB -> 2 beta-D-Glucose  (cytosol)

2. 1,4-beta-D-Glucan glucohydrolase (rxn00222), EC 3.2.1.74, 3.2.1.21
   H2O + CELB -> 2 D-Glucose  (cytosol)

3. Cellobiose:orthophosphate alpha-D-glucosyltransferase (rxn00698), EC 2.4.1.20
   Phosphate + H+ + CELB <-> D-Glucose + Glucose-1-phosphate  (cytosol)

4. alpha,alpha-Trehalose:orthophosphate beta-D-glucosyltransferase (rxn01966), EC 2.4.1.64
   Phosphate + H+ + TRHL <-> D-Glucose + beta-D-Glucose 1-phosphate  (cytosol)

5. Amylomaltase (maltotriose) (rxn08126), EC 2.4.1.25
   Maltose + Amylotriose <-> D-Glucose + Maltotetraose  (cytosol)

6. Amylomaltase (maltotetraose) (rxn08127), EC 2.4.1.25
   Maltose + Maltotetraose <-> D-Glucose + Maltopentaose  (cytosol)

7. Amylomaltase (maltopentaose) (rxn08128), EC 2.4.1.25
   Maltose + Maltopentaose <-> D-Glucose + Maltohexaose  (cytosol)

8. beta-D-Glucose 1-phosphate 1,6-phosphomutase (rxn01967), EC 5.4.2.6
   beta-D-Glucose 1-phosphate <-> beta-D-Glucose 6-phosphate  (cytosol)

9. Sucrose:orthophosphate alpha-D-glucosyltransferase (rxn00577), EC 2.4.1.7
   Phosphate + H+ + Sucrose <-> D-Fructose + Glucose-1-phosphate  (cytosol)

10. ATP:alpha-D-glucose-1-phosphate adenyltransferase (rxn00695), EC 2.7.7.27
   ATP + Glucose-1-phosphate <-> PPi + ADPglucose  (cytosol)

11. CTP:D-glucose-1-phosphate cytidylyltransferase (rxn00702), EC 2.7.7.33
   CTP + Glucose-1-phosphate <-> PPi + CDP-glucose  (cytosol)

12. 1,4-alpha-D-Glucan:orthophosphate alpha-D-glucosyltransferase (rxn06096), EC 2.4.1.1
   Phosphate + H+ + Starch <-> Glucose-1-phosphate + Amylose  (cytosol)

13. alpha,alpha-Trehalose-6-phosphate phosphoglucohydrolase (rxn00606), EC 3.2.1.122, 3.2.1.93
   H2O + Trehalose 6-phosphate -> D-Glucose + D-glucose-6-phosphate  (cytosol)

14. UDP-D-glucuronate carboxy-lyase (rxn01007), EC 4.1.1.35
   H+ + UDPglucuronate <-> CO2 + UDP-xylose  (cytosol)

15. Protein-N(pai)-phosphohistidine:sugar N(pai)-phosphotransferase (rxn05899), EC 2.7.1.69
   H+ + Sucrose + Protein N-pros-phosphohistidine -> 6-Phosphosucrose + Protein histidine  (cytosol)

16. Sucrose 6-phosphate fructohydrolase (rxn02760), EC 3.2.1.26
   H2O + 6-Phosphosucrose -> D-glucose-6-phosphate + D-Fructose  (cytosol)

17. Dextrin 6-alpha-D-glucanohydrolase (rxn06094), EC 3.2.1.33
   H2O + Starch -> D-Glucose + Amylose  (cytosol)

18. Cyclomaltodextrin dextrin-hydrolase (decyclizing) (rxn06316), EC 3.2.1.54
   H2O + Cyclomaltodextrin -> Maltodextrin  (cytosol)

19. D-Glucoside glucohydrolase (rxn06403), EC 3.2.1.21
   H2O + D-Glucoside -> D-Glucose + ROH  (cytosol)

20. 1,4-alpha-D-Glucan maltohydrolase (rxn06097), EC 3.2.1.2
   Starch -> 4 D-Glucose + Maltose  (cytosol)

21. alpha-D-Glucoside glucohydrolase (rxn00022), EC 3.2.1.20
   H2O + Maltose -> 2 D-Glucose  (cytosol)

22. Maltose alpha-D-glucosylmutase (rxn01134), EC 5.4.99.16
   Maltose <-> TRHL  (cytosol)